XMP biosynthesis via de novo pathway in Acetivibrio saccincola

Class: Purine metabolism. Proteins placed by automatic annotation (unreviewed entries).

Sub-pathway: XMP from IMP
Step 1 of 1: IMP dehydrogenase (EC 1.1.1.205). Genes: guaB (HVS_15460, A0A2K9ELM1)
  IMP + NAD(+) + H2O = XMP + NADH + H(+) [RHEA:11708]
